Protein homeostasis > ubiquitin-proteasome system > ubiquitin-fold protein conjugation > ubiquitin conjugation (ubiquitylation) > ubiquitin-ligase E3 activities > RBR-type E3 ligase activities
Schrenkiella parvula, MapMan bin assignment (PLAZA 5.0)

Identifier: 19.2.2.1.4.4
Parent bin: Protein homeostasis > ubiquitin-proteasome system > ubiquitin-fold protein conjugation > ubiquitin conjugation (ubiquitylation) > ubiquitin-ligase E3 activities
Child terms with annotated genes: Protein homeostasis > ubiquitin-proteasome system > ubiquitin-fold protein conjugation > ubiquitin conjugation (ubiquitylation) > ubiquitin-ligase E3 activities > RBR-type E3 ligase activities > E3 ubiquitin ligase (RBR-Ariadne) (12); Protein homeostasis > ubiquitin-proteasome system > ubiquitin-fold protein conjugation > ubiquitin conjugation (ubiquitylation) > ubiquitin-ligase E3 activities > RBR-type E3 ligase activities > E3 ubiquitin ligase (ARA54) (1); Protein homeostasis > ubiquitin-proteasome system > ubiquitin-fold protein conjugation > ubiquitin conjugation (ubiquitylation) > ubiquitin-ligase E3 activities > RBR-type E3 ligase activities > E3 ubiquitin ligase (RBR-Helicase) (1); Protein homeostasis > ubiquitin-proteasome system > ubiquitin-fold protein conjugation > ubiquitin conjugation (ubiquitylation) > ubiquitin-ligase E3 activities > RBR-type E3 ligase activities > plant-specific E3 ubiquitin ligase (RSL/RFA) (10)

Protein homeostasis > ubiquitin-proteasome system > ubiquitin-fold protein conjugation > ubiquitin conjugation (ubiquitylation) > ubiquitin-ligase E3 activities > RBR-type E3 ligase activities > E3 ubiquitin ligase (RBR-Ariadne) (12):
Sp3g29350, Sp1g04720, Sp7g32160, Sp4g18730, Sp1g04710, Sp6g34140, Sp4g13970, Sp5g20190, Sp7g00980, Sp6g31880, Sp4g14160, Sp2g16830

Protein homeostasis > ubiquitin-proteasome system > ubiquitin-fold protein conjugation > ubiquitin conjugation (ubiquitylation) > ubiquitin-ligase E3 activities > RBR-type E3 ligase activities > E3 ubiquitin ligase (ARA54) (1):
Sp1g28560

Protein homeostasis > ubiquitin-proteasome system > ubiquitin-fold protein conjugation > ubiquitin conjugation (ubiquitylation) > ubiquitin-ligase E3 activities > RBR-type E3 ligase activities > E3 ubiquitin ligase (RBR-Helicase) (1):
- Sp6g33080

Protein homeostasis > ubiquitin-proteasome system > ubiquitin-fold protein conjugation > ubiquitin conjugation (ubiquitylation) > ubiquitin-ligase E3 activities > RBR-type E3 ligase activities > plant-specific E3 ubiquitin ligase (RSL/RFA) (10):
Sp3g12540, Sp4g04530, Sp4g04580, Sp4g06090, Sp4g07320, Sp5g15900, Sp5g15910, Sp6g04210, Sp6g21870, Sp7g18240
